A KEGG organism pathway
Organism: Tumebacillus algifaecis (Prokaryotes > Bacteria > Bacilli > Tumebacillus)
Derived from the reference map by orthology, which does not show that the pathway is active here.

Reaction sequence 1 (genes listed for only part of it)
Step 1: Acetyl-CoA + Oxaloacetate <=> Citrate. Citrate + CoA <=> Acetyl-CoA + H2O + Oxaloacetate (R00351, EC 2.3.3.1, 2.3.3.5). Catalysed by citrate synthase: CIG75_16400, CIG75_05660.
Step 2: Citrate <=> Isocitrate. Citrate <=> cis-Aconitate + H2O (R01325, EC 4.2.1.3). Catalysed by aconitate hydratase: CIG75_05340. Then: Isocitrate <=> cis-Aconitate + H2O (R01900, EC 4.2.1.3). Catalysed by aconitate hydratase: CIG75_05340. Alternatively: Citrate <=> Isocitrate (R01324, EC 4.2.1.3). Catalysed by aconitate hydratase: CIG75_05340.
Step 3: Isocitrate => 2-Oxoglutarate. Isocitrate + NADP+ <=> Oxalosuccinate + NADPH + H+ (R01899, EC 1.1.1.42). Catalysed by isocitrate dehydrogenase: CIG75_05580. Then: Oxalosuccinate <=> 2-Oxoglutarate + CO2 (R00268, EC 1.1.1.42). Catalysed by isocitrate dehydrogenase: CIG75_05580. Alternatively: Isocitrate + NADP+ <=> 2-Oxoglutarate + CO2 + NADPH + H+ (R00267, EC 1.1.1.42). Catalysed by isocitrate dehydrogenase: CIG75_05580. Alternatively: Isocitrate + NAD+ <=> 2-Oxoglutarate + CO2 + NADH + H+ (R00709, EC 1.1.1.41). Catalysed by isocitrate dehydrogenase (NAD+): CIG75_05335.
Step 4: 2-Oxoglutarate + Enzyme N6-(lipoyl)lysine => [Dihydrolipoyllysine-residue succinyltransferase] S-succinyldihydrolipoyllysine. Reaction R00621 then R03316 or R01700. No gene is listed for this step.
Step 5: [Dihydrolipoyllysine-residue succinyltransferase] S-succinyldihydrolipoyllysine <=> Succinyl-CoA + Enzyme N6-(dihydrolipoyl)lysine. Reaction R02570. No gene is listed for this step.
Step 6: Enzyme N6-(dihydrolipoyl)lysine <=> Enzyme N6-(lipoyl)lysine. Enzyme N6-(dihydrolipoyl)lysine + NAD+ <=> Enzyme N6-(lipoyl)lysine + NADH + H+ (R07618, EC 1.8.1.4). Catalysed by dihydrolipoyl dehydrogenase: lpdA (CIG75_18065), lpdA (CIG75_08410).
- Alternative to steps 4-5: 2-Oxoglutarate <=> Succinyl-CoA. 2 Reduced ferredoxin + Succinyl-CoA + CO2 + 2 H+ <=> 2 Oxidized ferredoxin + 2-Oxoglutarate + CoA (R01197, EC 1.2.7.11, 1.2.7.3). Catalysed by 2-oxoglutarate/2-oxoacid ferredoxin oxidoreductase subunit alpha: CIG75_15395, CIG75_15090, CIG75_15195; 2-oxoglutarate/2-oxoacid ferredoxin oxidoreductase subunit beta: CIG75_15390, CIG75_15085, CIG75_15200.
Step 7: Succinyl-CoA <=> Succinate. ATP + Succinate + CoA <=> ADP + Orthophosphate + Succinyl-CoA (R00405, EC 6.2.1.5). Catalysed by succinyl-CoA synthetase alpha subunit: CIG75_12120; succinyl-CoA synthetase beta subunit: CIG75_12125. Alternatively: Succinyl-CoA + Acetate <=> Acetyl-CoA + Succinate (R10343, EC 2.8.3.18). Catalysed by succinyl-CoA:acetate CoA-transferase: CIG75_14240.
Step 8: Succinate <=> Fumarate. Quinone + Succinate <=> Hydroquinone + Fumarate (R02164, EC 1.3.5.1). Catalysed by succinate dehydrogenase flavoprotein subunit: CIG75_07745; succinate dehydrogenase iron-sulfur subunit: CIG75_07750; succinate dehydrogenase cytochrome b subunit: CIG75_07740.
Step 9: Fumarate <=> (S)-Malate. (S)-Malate <=> Fumarate + H2O (R01082, EC 4.2.1.2). Catalysed by fumarate hydratase, class I: CIG75_04375; fumarate hydratase, class II: aspA (CIG75_07205).
Step 10: (S)-Malate => Oxaloacetate. (S)-Malate + NAD+ <=> Oxaloacetate + NADH + H+ (R00342, EC 1.1.1.37). Catalysed by malate dehydrogenase: mdh (CIG75_05585). Alternatively: (S)-Malate + Quinone <=> Oxaloacetate + Hydroquinone (R00361, EC 1.1.5.4). Catalysed by malate dehydrogenase (quinone): CIG75_15755.

Reaction sequence 2
Step 1: Pyruvate + Thiamin diphosphate => 2-(alpha-Hydroxyethyl)thiamine diphosphate. Pyruvate + Thiamin diphosphate <=> 2-(alpha-Hydroxyethyl)thiamine diphosphate + CO2 (R00014, EC 1.2.4.1). Catalysed by pyruvate dehydrogenase E1 component subunit alpha: pdhA (CIG75_18080); pyruvate dehydrogenase E1 component subunit beta: CIG75_18075.
Step 2: 2-(alpha-Hydroxyethyl)thiamine diphosphate + Enzyme N6-(lipoyl)lysine <=> [Dihydrolipoyllysine-residue acetyltransferase] S-acetyldihydrolipoyllysine + Thiamin diphosphate (R03270, EC 1.2.4.1). Catalysed by pyruvate dehydrogenase E1 component subunit alpha: pdhA; pyruvate dehydrogenase E1 component subunit beta: CIG75_18075.
Step 3: [Dihydrolipoyllysine-residue acetyltransferase] S-acetyldihydrolipoyllysine <=> Acetyl-CoA + Enzyme N6-(dihydrolipoyl)lysine. Acetyl-CoA + Enzyme N6-(dihydrolipoyl)lysine <=> CoA + [Dihydrolipoyllysine-residue acetyltransferase] S-acetyldihydrolipoyllysine (R02569, EC 2.3.1.12). Catalysed by pyruvate dehydrogenase E2 component (dihydrolipoyllysine-residue acetyltransferase): CIG75_18070.
- Alternative to steps 1-3: Pyruvate => Acetyl-CoA. Pyruvate + CoA + NAD+ <=> Acetyl-CoA + CO2 + NADH + H+ (R00209, EC 1.2.1.104). Catalysed by pyruvate dehydrogenase E1 component subunit alpha: pdhA; pyruvate dehydrogenase E1 component subunit beta: CIG75_18075; dihydrolipoyl dehydrogenase: lpdA; pyruvate dehydrogenase E2 component (dihydrolipoyllysine-residue acetyltransferase): CIG75_18070. Alternatively: 2 Reduced ferredoxin + Acetyl-CoA + CO2 + 2 H+ <=> 2 Oxidized ferredoxin + Pyruvate + CoA (R01196, EC 1.2.7.11). Catalysed by 2-oxoglutarate/2-oxoacid ferredoxin oxidoreductase subunit alpha: CIG75_15395, CIG75_15090, CIG75_15195; 2-oxoglutarate/2-oxoacid ferredoxin oxidoreductase subunit beta: CIG75_15390, CIG75_15085, CIG75_15200.
Step 4: Enzyme N6-(dihydrolipoyl)lysine <=> Enzyme N6-(lipoyl)lysine. Reaction R07618 (lpdA), as in step 6 of reaction sequence 1.

Further reactions
- Oxaloacetate => Phosphoenolpyruvate. ATP + Oxaloacetate <=> ADP + Phosphoenolpyruvate + CO2 (R00341, EC 4.1.1.49). Catalysed by phosphoenolpyruvate carboxykinase (ATP): pckA (CIG75_14540).

Compounds on the reference map, across all species
Pyruvate; Acetyl-CoA; 2-Oxoglutarate; Oxaloacetate; Succinate; Thiamin diphosphate; Phosphoenolpyruvate; Succinyl-CoA; Fumarate; (S)-Malate; Citrate; Isocitrate; cis-Aconitate; 2-(alpha-Hydroxyethyl)thiamine diphosphate; Oxalosuccinate; 3-Carboxy-1-hydroxypropyl-ThPP; Enzyme N6-(lipoyl)lysine; Enzyme N6-(dihydrolipoyl)lysine; [Dihydrolipoyllysine-residue succinyltransferase] S-succinyldihydrolipoyllysine; [Dihydrolipoyllysine-residue acetyltransferase] S-acetyldihydrolipoyllysine

Name of this pathway: Citrate cycle (TCA cycle) - Tumebacillus algifaecis
KEGG pathway tab00020
Class: Metabolism > Carbohydrate metabolism

The citrate cycle (TCA cycle, Krebs cycle) is an important aerobic pathway for the final steps of the oxidation of carbohydrates and fatty acids. The cycle starts with acetyl-CoA, the activated form of acetate, derived from glycolysis and pyruvate oxidation for carbohydrates and from beta oxidation of fatty acids. The two-carbon acetyl group in acetyl-CoA is transferred to the four-carbon compound of oxaloacetate to form the six-carbon compound of citrate. In a series of reactions two carbons in citrate are oxidized to CO2 and the reaction pathway supplies NADH for use in the oxidative phosphorylation and other metabolic processes. The pathway also supplies important precursor metabolites including 2-oxoglutarate. At the end of the cycle the remaining four-carbon part is transformed back to oxaloacetate. According to the genome sequence data, many organisms seem to lack genes for the full cycle, but contain genes for specific segments.

Modules complete in this genome
- Citrate cycle, first carbon oxidation, oxaloacetate => 2-oxoglutarate (M00010)
- Citrate cycle, second carbon oxidation, 2-oxoglutarate => oxaloacetate (M00011)
- Gluconeogenesis, oxaloacetate => fructose-6P (M00003)
- Citrate cycle (TCA cycle, Krebs cycle) (M00009)
- Pyruvate oxidation, pyruvate => acetyl-CoA (M00307)

Related pathways
- Glycolysis / Gluconeogenesis; Ascorbate and aldarate metabolism; Fatty acid biosynthesis; Fatty acid elongation; Fatty acid degradation; Oxidative phosphorylation; Arginine biosynthesis; Alanine, aspartate and glutamate metabolism; Valine, leucine and isoleucine degradation; Tyrosine metabolism; D-Amino acid metabolism; Glyoxylate and dicarboxylate metabolism
